Pathway: Quorum sensing - Rhodococcus qingshengii
KEGG pathway rqi02024
Organism: Rhodococcus qingshengii (Prokaryotes > Bacteria > Actinomycetota > Rhodococcus)
Derived from the reference map by orthology, which does not show that the pathway is active here.
Class: Cellular Processes > Cellular community - prokaryotes

Genes:
C1M55_16705: anthranilate synthase component I [K01657; EC 4.1.3.27]
C1M55_17615: 3-deoxy-7-phosphoheptulonate synthase class II [K01626; EC 2.5.1.54]
C1M55_23645: 3-deoxy-7-phosphoheptulonate synthase [K01626; EC 2.5.1.54]
C1M55_18355: DNA-binding response regulator [K07667]
C1M55_17420: glutamate decarboxylase [K01580; EC 4.1.1.15]
C1M55_07910: ABC transporter substrate-binding protein [K01999]
C1M55_06860: ABC transporter substrate-binding protein [K01999]
C1M55_22580: ABC transporter substrate-binding protein [K01999]
C1M55_16620: amino acid ABC transporter substrate-binding protein [K01999]
C1M55_06865: branched-chain amino acid ABC transporter permease [K01997]
C1M55_22590: branched-chain amino acid ABC transporter permease [K01997]
C1M55_07915: branched-chain amino acid ABC transporter permease [K01997]
C1M55_08555: ABC transporter permease [K01997]
C1M55_16600: branched-chain amino acid ABC transporter permease [K01997]
C1M55_06870: branched-chain amino acid ABC transporter substrate-binding protein [K01995]
C1M55_16605: branched-chain amino acid ABC transporter permease [K01998]
C1M55_07920: branched-chain amino acid ABC transporter permease [K01998]
C1M55_22585: branched-chain amino acid ABC transporter permease [K01998]
C1M55_08560: ABC transporter ATP-binding protein [K01995]
livG (C1M55_22600): ABC transporter ATP-binding protein [K01995]
C1M55_16610: ABC transporter ATP-binding protein [K01995]
C1M55_07925: ABC transporter ATP-binding protein [K01995]
C1M55_07930: ABC transporter ATP-binding protein [K01996]
C1M55_06875: ABC transporter ATP-binding protein [K01996]
C1M55_08565: ABC transporter ATP-binding protein [K01996]
C1M55_16615: ABC transporter ATP-binding protein [K01996]
C1M55_22595: ABC transporter ATP-binding protein [K01996]
C1M55_19030: peptidase [K20276]
C1M55_30400: DUF11 domain-containing protein [K20276]
C1M55_26200: long-chain fatty acid--CoA ligase [K01897; EC 6.2.1.3]
C1M55_00450: acyl-CoA synthetase [K01897; EC 6.2.1.3]
C1M55_00645: acyl-CoA synthetase [K01897; EC 6.2.1.3]
C1M55_02120: long-chain fatty acid--CoA ligase [K01897; EC 6.2.1.3]
C1M55_27720: acyl-CoA synthetase [K01897; EC 6.2.1.3]
C1M55_17655: long-chain fatty acid--CoA ligase [K01897; EC 6.2.1.3]
C1M55_19970: long-chain fatty acid--CoA ligase [K01897; EC 6.2.1.3]
C1M55_20225: long-chain fatty acid--CoA ligase [K01897; EC 6.2.1.3]
C1M55_27695: AMP-dependent synthetase [K01897; EC 6.2.1.3]
C1M55_28425: AMP-dependent synthetase [K01897; EC 6.2.1.3]
C1M55_02695: Crp/Fnr family transcriptional regulator [K10914]
ribD (C1M55_15050): bifunctional diaminohydroxyphosphoribosylaminopyrimidine deaminase/5-amino-6-(5-phosphoribosylamino)uracil reductase RibD [K11752; EC 3.5.4.26, 1.1.1.193]
C1M55_02780: ABC transporter substrate-binding protein [K15580]
C1M55_02785: ABC transporter permease [K15581]
C1M55_02790: ABC transporter permease [K15582]
C1M55_02795: ABC transporter ATP-binding protein [K10823]
C1M55_25210: ABC transporter substrate-binding protein [K02035]
C1M55_25215: ABC transporter substrate-binding protein [K02035]
C1M55_00305: ABC transporter substrate-binding protein [K02035]
C1M55_00325: ABC transporter substrate-binding protein [K02035]
C1M55_06160: hypothetical protein [K02035]
C1M55_14595: peptide-binding protein [K02035]
C1M55_07395: ABC transporter substrate-binding protein [K02035]
C1M55_03190: ABC transporter substrate-binding protein [K02035]
C1M55_03245: ABC transporter substrate-binding protein [K02035]
C1M55_04685: ABC transporter substrate-binding protein [K02035]
C1M55_05010: transporter [K02035]
C1M55_05060: ABC transporter substrate-binding protein [K02035]
C1M55_08395: ABC transporter substrate-binding protein [K02035]
C1M55_16180: hypothetical protein [K02035]
C1M55_23735: ABC transporter substrate-binding protein [K02035]
C1M55_24040: ABC transporter substrate-binding protein [K02035]
C1M55_02940: ABC transporter substrate-binding protein [K02035]
C1M55_03010: ABC transporter substrate-binding protein [K02035]
C1M55_25220: ABC transporter permease [K02033]
C1M55_00330: ABC transporter permease [K02033]
C1M55_07400: ABC transporter permease [K02033]
C1M55_04680: ABC transporter permease [K02033]
C1M55_05005: ABC transporter permease [K02033]
C1M55_16185: ABC transporter permease [K02033]
C1M55_03005: ABC transporter permease [K02033]
C1M55_02935: ABC transporter permease [K02033]
C1M55_25225: peptide ABC transporter ATP-binding protein [K02031]
C1M55_04675: ABC transporter [K02031]
C1M55_00335: ABC transporter permease [K02034]
C1M55_07405: ABC transporter permease [K02034]
C1M55_02930: ABC transporter permease [K02034]
C1M55_03000: ABC transporter permease [K02034]
C1M55_16190: ABC transporter permease [K02034]
C1M55_05000: ABC transporter permease [K02034]
C1M55_02925: ABC transporter ATP-binding protein [K02031]
C1M55_00340: ABC transporter ATP-binding protein [K02031]
C1M55_07410: ABC transporter ATP-binding protein [K02031]
C1M55_04995: ABC transporter ATP-binding protein [K02031]
C1M55_16170: ABC transporter ATP-binding protein [K02031]
C1M55_02995: ABC transporter ATP-binding protein [K02031]
C1M55_00345: ABC transporter ATP-binding protein [K02032]
C1M55_04670: ABC transporter ATP-binding protein [K02032]
C1M55_23890: membrane protein insertase YidC [K03217]
C1M55_30755: membrane protein insertase YidC [K03217]
C1M55_08685: preprotein translocase subunit SecE [K03073]
C1M55_15115: preprotein translocase subunit SecG [K03075]
C1M55_09475: preprotein translocase subunit SecY [K03076]
yajC (C1M55_14580): preprotein translocase subunit YajC [K03210]
C1M55_11050: preprotein translocase subunit SecA [K03070; EC 7.4.2.8]
C1M55_12715: signal recognition particle-docking protein FtsY [K03110]
C1M55_12735: signal recognition particle protein [K03106; EC 3.6.5.4]
C1M55_29055: phospholipase C, phosphocholine-specific [K01114; EC 3.1.4.3]
